Betaine biosynthesis via choline pathway in Acinetobacter qingfengensis

Class: Amine and polyamine biosynthesis. Proteins placed by automatic annotation (unreviewed entries).

Sub-pathway: betaine from betaine aldehyde
Step 1 of 1: betaine-aldehyde dehydrogenase (EC 1.2.1.8); choline dehydrogenase (EC 1.1.99.1). Genes: betA (BJI46_05205, A0A1E7R1F4)
  betaine aldehyde + NAD(+) + H2O = glycine betaine + NADH + 2 H(+) [RHEA:15305]
  choline + A = betaine aldehyde + AH2 [RHEA:17433]
Step 1 of 1: betaine-aldehyde dehydrogenase (EC 1.2.1.8). Genes: betB (BJI46_05200, A0A1E7R1F1)
  betaine aldehyde + NAD(+) + H2O = glycine betaine + NADH + 2 H(+) [RHEA:15305]
  betaine aldehyde + NADP(+) + H2O = glycine betaine + NADPH + 2 H(+) [RHEA:30067]

Not placed at a step:
Other members. Genes: betI (BJI46_05195, A0A1E7R1G1)
